# Sulfur relay system - Mycobacterium xenopi
KEGG pathway mxe04122
Organism: Mycobacterium xenopi (Prokaryotes > Bacteria > Actinomycetota > Mycobacterium)
The steps and any description are KEGG's general ones. This genome's genes are matched to them by orthology.
Class: Genetic Information Processing > Folding, sorting and degradation

[Interactions and regulation (reference wiring, genes placed by orthology)]
* iscS activates cysA3/sseB/sseA.
* moaD2/MYXE_16640 [moaD] binds moeZ.
* moaD2/MYXE_16640 [moaD] activates moaE2.
* iscS activates moeZ.
* iscS activates thiI.

[Genes]
* iscS (MYXE_34350): IscS-like cysteine desulfurase [K04487; EC 2.8.1.7]
* cysA3 (MYXE_07440): thiosulfate sulfurtransferase [K01011; EC 2.8.1.1, 2.8.1.2]
* sseB (MYXE_24310): putative thiosulfate sulfurtransferase SseB [K01011; EC 2.8.1.1, 2.8.1.2]
* sseA (MYXE_37370): putative thiosulfate sulfurtransferase SseA [K01011; EC 2.8.1.1, 2.8.1.2]
* mnmA (MYXE_34340): tRNA-specific 2-thiouridylase MnmA [K00566; EC 2.8.1.13]
* moaE2 (MYXE_11680): molybdopterin synthase catalytic subunit 2 [K03635; EC 2.8.1.12]
* MYXE_11710: hypothetical protein [K03639; EC 4.1.99.22]
* MYXE_11720: hypothetical protein [K03639; EC 4.1.99.22]
* moaD2 (MYXE_11700): molybdopterin synthase sulfur carrier subunit [K03636]
* MYXE_16640: putative thiamineS [K03636]
* moeZ (MYXE_36490): putative adenylyltransferase/sulfurtransferase MoeZ [K21147; EC 2.7.7.80, 2.7.7.-, 2.8.1.11, 2.8.1.-]
* moaC2 (MYXE_11660): cyclic pyranopterin monophosphate synthase accessory protein 2 [K03637; EC 4.6.1.17]
* thiI (MYXE_35550): putative tRNA sulfurtransferase [K03151; EC 2.8.1.4]
* thiS (MYXE_44000): thiamine biosynthesis protein ThiS [K03154]
* cysM (MYXE_16650): O-phosphoserine sulfhydrylase [K21148; EC 2.5.1.113]
* mec (MYXE_16630): CysO-cysteine peptidase [K21140; EC 3.13.1.6]
